Carbohydrate-active enzymes of one genome, by CAZy family (locus or protein name [GenBank protein]).
Glycoside Hydrolases (GH) in 32 proteins; GlycosylTransferases (GT) in 29 proteins; Carbohydrate Esterases (CE) in 3 proteins; Carbohydrate-Binding Modules (CBM) in 5 proteins

GH2 (1): ACNJAA_10335 [YDM90380.1]
GH3 (4): ACNJAA_05945 (NagZ) [YDM91623.1]; ACNJAA_09055 (BglX) [YDM90159.1]; ACNJAA_10340 [YDM90381.1]; ACNJAA_03270 [YDM91179.1]
GH5 (1): ACNJAA_11520 (fragment) [YDM91814.1]
GH5+CBM63 (1): ACNJAA_10495 [YDM90407.1]
GH6+CBM2 (1): ACNJAA_02840 [YDM91103.1]
GH18 (1): ACNJAA_10325 [YDM90378.1]
GH20 (1): ACNJAA_10330 [YDM90379.1]
GH23 (2): ACNJAA_07405 [YDM91748.1]; ACNJAA_10055 [YDM90334.1]
GH24 (8): ACNJAA_06755 [YDM89757.1]; ACNJAA_05755 [YDM91590.1]; ACNJAA_01990 [YDM90960.1]; ACNJAA_08135 [YDM89998.1]; ACNJAA_08850 (fragment) [YDM90124.1]; ACNJAA_09650 [YDM90265.1]; ACNJAA_06165 [YDM89650.1]; ACNJAA_04905 [YDM91445.1]
GH25 (1): ACNJAA_06070 (fragment) [YDM89634.1]
GH28 (1): ACNJAA_07985 [YDM89972.1]
GH29 (2): ACNJAA_00385 [YDM90699.1]; ACNJAA_11545 [YDM91816.1]
GH35 (1): ACNJAA_10360 [YDM90384.1]
GH92 (1): ACNJAA_10355 [YDM90383.1]
GH103 (1): ACNJAA_05255 (MltB) [YDM91500.1]
GH125 (1): ACNJAA_10350 [YDM90382.1]
GH144 (1): ACNJAA_07880 [YDM91754.1]
GH186 (1): ACNJAA_11415 [YDM90558.1]
GHnc (2): ACNJAA_05260 [YDM91501.1]; ACNJAA_08280 (MltG) [YDM91761.1]
GT2 (7): ACNJAA_08580 [YDM90077.1]; ACNJAA_04595 [YDM91704.1]; ACNJAA_03420 [YDM91202.1]; ACNJAA_00710 [YDM90753.1]; ACNJAA_04590 [YDM91389.1]; ACNJAA_05680 [YDM91578.1]; ACNJAA_04645 (MdoH) [YDM91397.1]
GT4 (5): ACNJAA_10145 [YDM90348.1]; ACNJAA_00365 [YDM90696.1]; ACNJAA_10180 [YDM90354.1]; ACNJAA_06970 [YDM89798.1]; ACNJAA_05980 [YDM89617.1]
GT4+GT4 (2): ACNJAA_10135 [YDM90346.1]; ACNJAA_08600 [YDM90081.1]
GT9 (1): ACNJAA_05125 [YDM91478.1]
GT19 (1): ACNJAA_01660 (LpxB) [YDM90908.1]
GT26 (1): ACNJAA_05965 [YDM89615.1]
GT28 (1): ACNJAA_10545 (MurG) [YDM90416.1]
GT30 (1): ACNJAA_00380 (WaaA) [YDM91628.1]
GT51 (4): ACNJAA_10150 (MrcB) [YDM91787.1]; ACNJAA_09345 [YDM90208.1]; ACNJAA_05520 (PbpC) [YDM91546.1]; ACNJAA_04545 (MtgA) [YDM91383.1]
GT70 (1): ACNJAA_05970 [YDM91725.1]
GT83 (1): ACNJAA_09960 [YDM90316.1]
GT119 (2): ACNJAA_07595 (RodA) [YDM89905.1]; ACNJAA_10550 (FtsW) [YDM90417.1]
GT121 (2): ACNJAA_03415 [YDM91201.1]; ACNJAA_00370 [YDM90697.1]
CE4 (1): ACNJAA_06085 (fragment) [YDM91727.1]
CE9 (1): ACNJAA_06990 (NagA) [YDM89801.1]
CE11 (1): ACNJAA_10515 (LpxC) [YDM90411.1]
CBM2 (1): ACNJAA_10465 (fragment) [YDM91792.1]
CBM50 (2): ACNJAA_09980 [YDM90320.1]; ACNJAA_10285 [YDM90372.1]

This is Xylella fastidiosa subsp. multiplex IAS-AXF212H7.